Propanoate metabolism in Thermocrispum agreste DSM 44070
Subsystem of EMBL GEMs Thermocrispum agreste DSM 44070, a genome-scale metabolic model of Thermocrispum agreste DSM 44070. It holds 3 reactions and 8 genes.
The model file names no subsystems; reactions are grouped by the subsystem or pathway that their identifiers have in BiGG, VMH, KEGG or MetaCyc, so a group may be only a fragment of its pathway.

1. Acetyl-CoA synthase (propionate), EC 6.2.1.17
   ATP + CoA + Propionate (n-C3:0) -> AMP + Propanoyl-CoA + Diphosphate  (cytosol)
   Genes: WP_028848532.1 or WP_051309763.1 or WP_051310356.1

2. Propionyl-CoA carboxylase, EC 6.4.1.3
   ATP + Bicarbonate + Propanoyl-CoA -> ADP + H+ + (S)-Methylmalonyl-CoA + Phosphate  (cytosol)
   Genes: (WP_028846099.1 and WP_028846100.1) or (WP_028846099.1 and WP_028846778.1) or (WP_028846100.1 and WP_028848866.1)

3. (S)-Methylmalonate semialdehyde:NAD+ oxidoreductase (CoA-propanoylating), EC 1.2.1.27
   CoA + NAD+ + (S)-Methylmalonate semialdehyde -> CO2 + NADH + Propanoyl-CoA  (cytosol)
   Genes: WP_028846349.1

Genes: WP_028848532.1, WP_051309763.1, WP_051310356.1, WP_028846349.1, WP_028846099.1, WP_028846100.1, WP_028846778.1, WP_028848866.1